Starch and sucrose metabolism in unclassified Roseburia (metagenomic species pangenome msp_0885)
Subsystem of Gut microbiome atlas model msp_0885, a genome-scale metabolic model of unclassified Roseburia (metagenomic species pangenome msp_0885). It holds 16 reactions.
The model file names no subsystems; reactions are grouped by the subsystem or pathway that their identifiers have in BiGG, VMH, KEGG or MetaCyc, so a group may be only a fragment of its pathway.

- H2O + CELB => 2 beta-D-Glucose in the cytosol. beta-D-Glucoside glucohydrolase (EC 3.2.1.21), no gene assigned.
- H2O + CELB => 2 D-Glucose in the cytosol. 1,4-beta-D-Glucan glucohydrolase (EC 3.2.1.74, 3.2.1.21), no gene assigned.
- Maltose + Amylotriose <=> D-Glucose + Maltotetraose in the cytosol. Amylomaltase (maltotriose) (EC 2.4.1.25), no gene assigned.
- Maltose + Maltotetraose <=> D-Glucose + Maltopentaose in the cytosol. Amylomaltase (maltotetraose) (EC 2.4.1.25), no gene assigned.
- Maltose + Maltopentaose <=> D-Glucose + Maltohexaose in the cytosol. Amylomaltase (maltopentaose) (EC 2.4.1.25), no gene assigned.
- H+ + UDPglucuronate <=> CO2 + UDP-xylose in the cytosol. UDP-D-glucuronate carboxy-lyase (EC 4.1.1.35), no gene assigned.
- UDPglucuronate <=> UDPgalacturonate in the cytosol. UDPglucuronate 4-epimerase (EC 5.1.3.6), no gene assigned.
- beta-D-Glucose 1-phosphate <=> beta-D-Glucose 6-phosphate in the cytosol. beta-D-Glucose 1-phosphate 1,6-phosphomutase (EC 5.4.2.6), no gene assigned.
- H2O + 6-Phosphosucrose => D-glucose-6-phosphate + D-Fructose in the cytosol. Sucrose 6-phosphate fructohydrolase (EC 3.2.1.26), no gene assigned.
- Phosphate + H+ + Starch <=> Glucose-1-phosphate + Amylose in the cytosol. 1,4-alpha-D-Glucan:orthophosphate alpha-D-glucosyltransferase (EC 2.4.1.1), no gene assigned.
- ATP + Glucose-1-phosphate <=> PPi + ADPglucose in the cytosol. ATP:alpha-D-glucose-1-phosphate adenyltransferase (EC 2.7.7.27), no gene assigned.
- CTP + Glucose-1-phosphate <=> PPi + CDP-glucose in the cytosol. CTP:D-glucose-1-phosphate cytidylyltransferase (EC 2.7.7.33), no gene assigned.
- H2O + Cyclomaltodextrin => Maltodextrin in the cytosol. Cyclomaltodextrin dextrin-hydrolase (decyclizing) (EC 3.2.1.54), no gene assigned.
- H2O + D-Glucoside => D-Glucose + ROH in the cytosol. D-Glucoside glucohydrolase (EC 3.2.1.21), no gene assigned.
- Starch => 4 D-Glucose + Maltose in the cytosol. 1,4-alpha-D-Glucan maltohydrolase (EC 3.2.1.2), no gene assigned.
- H2O + Maltose => 2 D-Glucose in the cytosol. alpha-D-Glucoside glucohydrolase (EC 3.2.1.20), no gene assigned.